Purine metabolism in Methylomonas koyamae R 45383
Subsystem of EMBL GEMs Methylomonas koyamae R 45383, a genome-scale metabolic model of Methylomonas koyamae R 45383. It holds 4 reactions.
The model file names no subsystems; reactions are grouped by the subsystem or pathway that their identifiers have in BiGG, VMH, KEGG or MetaCyc, so a group may be only a fragment of its pathway.

1. Allantoin transport in via proton symport
   Allantoin [extracellular space] + H+ [extracellular space] <=> Allantoin [cytosol] + H+ [cytosol]

2. Deoxyadenosine kinase, EC 2.7.1.76
   ATP + Deoxyadenosine => ADP + DAMP + H+  (cytosol)

3. Deoxyguanosine kinase, EC 2.7.1.113, 2.7.1.145, 2.7.1.74
   ATP + Deoxyguanosine => ADP + DGMP + H+  (cytosol)

4. Gnnuc, EC 3.2.2.8
   Guanosine + H2O => Guanine + D-Ribose  (cytosol)